Organism: Solanum tuberosum
Source: MapMan bin assignment (Mercator4 v7, UniTato)

Component *(MSD1) (1):
Soltu.DM.07G007360

Component *(WDR8) (1):
Soltu.DM.03G014610

MapMan bin: Cell division > cytokinesis > phragmoplast disassembly > Katanin-recruiting microtubule-anchoring complex
Identifier: 12.4.4.3
Parent bin: Cell division > cytokinesis > phragmoplast disassembly
Child terms with annotated genes: Cell division > cytokinesis > phragmoplast disassembly > Katanin-recruiting microtubule-anchoring complex > component *(MSD1) (1); Cell division > cytokinesis > phragmoplast disassembly > Katanin-recruiting microtubule-anchoring complex > component *(WDR8) (1)
